A KEGG organism pathway
Organism: Aquimarina besae (Prokaryotes > Bacteria > Bacteroidota > Aquimarina)
Genes are placed on KEGG's reference pathway by orthology. The organism may not use every step.
Only part of this genome's gene assignments is listed here.

Reactions:
  Acetyl-CoA => Malonyl-CoA. ATP + Acetyl-CoA + HCO3- <=> ADP + Orthophosphate + Malonyl-CoA (R00742, EC 6.4.1.2). Catalysed by acetyl-CoA carboxylase, biotin carboxylase subunit: accC (ACE94K_02970), accC (ACE94K_11920); acetyl-CoA carboxylase carboxyl transferase subunit beta: accD (ACE94K_08745); acetyl-CoA carboxylase biotin carboxyl carrier protein: accB (ACE94K_02965).
  Fumarate <=> (S)-Malate. (S)-Malate <=> Fumarate + H2O (R01082, EC 4.2.1.2). Catalysed by fumarate hydratase, class II: fumC (ACE94K_13540).
  Oxaloacetate => (S)-Malate. (S)-Malate + NAD+ <=> Oxaloacetate + NADH + H+ (R00342, EC 1.1.1.37). Catalysed by malate dehydrogenase: mdh (ACE94K_09320).
  Succinate => Succinyl-CoA. ATP + Succinate + CoA <=> ADP + Orthophosphate + Succinyl-CoA (R00405, EC 6.2.1.5). Catalysed by succinyl-CoA synthetase alpha subunit: sucD (ACE94K_14370); succinyl-CoA synthetase beta subunit: sucC (ACE94K_20430).
  5,10-Methylenetetrahydrofolate => 5-Methyltetrahydrofolate. 5-Methyltetrahydrofolate + NAD+ <=> 5,10-Methylenetetrahydrofolate + NADH + H+ (R07168, EC 1.5.1.54). Catalysed by methylenetetrahydrofolate reductase (NADH): metF (ACE94K_07740).
  Acetyl-CoA <=> Acetyl phosphate. Acetyl-CoA + Orthophosphate <=> CoA + Acetyl phosphate (R00230, EC 2.3.1.8). Catalysed by phosphate acetyltransferase: pta (ACE94K_18880).
  Acetate => Acetyl-CoA. ATP + Acetate + CoA <=> AMP + Diphosphate + Acetyl-CoA (R00235, EC 6.2.1.1). Catalysed by acetyl-CoA synthetase: acs (ACE94K_18635).

The pathway described above: Carbon fixation pathways in prokaryotes - Aquimarina besae
KEGG pathway abez00720
Class: Metabolism > Energy metabolism

Modules complete in this genome:
  Phosphate acetyltransferase-acetate kinase pathway, acetyl-CoA => acetate (M00579)
